Cellular respiration > tricarboxylic acid cycle > succinate dehydrogenase complex > components > iron-sulphur component SDH2
Salvia bowleyana, MapMan bin assignment (PLAZA 5.0)

Identifier: 2.3.6.1.2
Parent bin: Cellular respiration > tricarboxylic acid cycle > succinate dehydrogenase complex > components

Genes assigned to this bin (3):
- SalBow7G1758
- SalBow5G5180
- SalBow5G0054
